Aminobenzoate degradation - Anoxybacillus sp. PDR2
KEGG pathway and00627
Organism: Anoxybacillus sp. PDR2 (Prokaryotes > Bacteria > Bacilli > Anoxybacillus)
Projected from a reference pathway through KEGG orthologs, so not all of it need apply to this organism.
Class: Metabolism > Xenobiotics biodegradation and metabolism

Reactions:
- Benzoyl phosphate => Benzoate. Benzoyl phosphate + H2O <=> Benzoate + Orthophosphate (R01421, EC 3.6.1.7). Catalysed by acylphosphatase: GRQ40_02530.
- Crotonoyl-CoA => (S)-3-Hydroxybutanoyl-CoA. (S)-3-Hydroxybutanoyl-CoA <=> Crotonoyl-CoA + H2O (R03026, EC 4.2.1.17). Catalysed by enoyl-CoA hydratase: GRQ40_10645.
- Benzonitrile => Benzoate. Benzonitrile + 2 H2O <=> Benzoate + Ammonia (R05591, EC 3.5.5.1). Catalysed by nitrilase: GRQ40_05100.
- 3-Hydroxy-5-oxohexanoate => 3-Hydroxy-5-oxohexanoyl-CoA. 3-Hydroxy-5-oxohexanoate + Acetyl-CoA <=> 3-Hydroxy-5-oxohexanoyl-CoA + Acetate (R07832, EC 2.8.3.8). Catalysed by acetate CoA/acetoacetate CoA-transferase alpha subunit: GRQ40_09920; acetate CoA/acetoacetate CoA-transferase beta subunit: GRQ40_09915.
